Lipoprotein biosynthesis (signal peptide cleavage) in Butyrivibrio fibrisolvens

Class: Protein modification. Proteins placed by automatic annotation (unreviewed entries).

Other members. Genes: lspA (CPT75_15300, A0A317G5Y0)
